5-methoxycarbonylmethyl-2-thiouridine-tRNA biosynthesis in Wolfiporia cocos MD-104 SS10

Class: tRNA modification. Proteins placed by automatic annotation (unreviewed entries).

Other members. Genes: WOLCODRAFT_112551 (A0A2H3IUY8), NCS6 (WOLCODRAFT_119296, A0A2H3JHE8), WOLCODRAFT_89239 (A0A2H3JIL8), WOLCODRAFT_167038 (A0A2H3JIX7), URM1 (WOLCODRAFT_92181, A0A2H3JJP5), NCS2 (WOLCODRAFT_137967, A0A2H3JK54), UBA4 (WOLCODRAFT_163919, A0A2H3JRT3)
